EMBL GEMs Croceicoccus mobilis Ery22, a genome-scale metabolic model of Croceicoccus mobilis Ery22: subsystems with one or two reactions
The model file names no subsystems; reactions are grouped by the subsystem or pathway that their identifiers have in BiGG, VMH, KEGG or MetaCyc, so a group may be only a fragment of its pathway.

- Coenzyme A + 3-Oxoadipyl-CoA → Acetyl-CoA + Succinyl-CoA in the cytosol. 3-oxoadipyl-CoA thiolase (EC 2.3.1.174), encoded by WP_066768538.1 or WP_066769869.1 or WP_066777703.1.
Subsystem: Benzoate degradation

- 4-Aminobutanal + H2O + Nicotinamide adenine dinucleotide phosphate → 4-Aminobutanoate + 2 H+ + Nicotinamide adenine dinucleotide phosphate - reduced in the cytosol. 4-Aminobutyraldehyde:NAD+ oxidoreductase (EC 1.2.1.3), encoded by WP_066771593.1.
Subsystem: Urea cycle and metabolism of amino groups

- N-Acetyl-D-glucosamine 6-phosphate ⇌ N-Acetyl-D-glucosamine 1-phosphate in the cytosol. Phosphoacetylglucosamine mutase (EC 5.4.2.3), no gene assigned.
Subsystem: Aminosugars metabolism

- ATP + Coenzyme A + Propionate (n-C3:0) → AMP + Propanoyl-CoA + Diphosphate in the cytosol. Acetyl-CoA synthase (propionate) (EC 6.2.1.17), encoded by WP_066772148.1.
- Coenzyme A + Nicotinamide adenine dinucleotide + (S)-Methylmalonate semialdehyde → CO2 + Nicotinamide adenine dinucleotide - reduced + Propanoyl-CoA in the cytosol. (S)-Methylmalonate semialdehyde:NAD+ oxidoreductase (CoA-propanoylating) (EC 1.2.1.27), encoded by WP_066768963.1.
Subsystem: Propanoate metabolism

- AMP + Inorganic triphosphate ⇌ ADP + Diphosphate in the cytosol. Adenylate kinase (Inorganic triphosphate) (EC 2.7.4.3), encoded by WP_066775218.1.
- ATP + Ammonium + UTP → ADP + CTP + 2 H+ + Phosphate in the cytosol. CTP synthase  NH3 (EC 6.3.4.2), encoded by WP_066770199.1.
Subsystem: Nucleotide Metabolism

- DAMP + DATP ⇌ 2 DADP in the cytosol. Adenylate kinase (d form), encoded by WP_066775218.1.
- ATP + H+ + Sulfate → Adenosine 5'-phosphosulfate + Diphosphate in the cytosol. Sulfate adenylyltransferase (EC 2.7.7.4), encoded by WP_066775405.1 and WP_066775408.1.
Subsystem: Nucleotides

- 5-amino-1-(5-phospho-D-ribosyl)imidazole + H2O → 4-Amino-5-hydroxymethyl-2-methylpyrimidine + Glycolaldehyde + 0.5 O2 + Phosphate in the cytosol. 4 amino 5 hydroxymethyl 2 methylpyrimidine synthetase, encoded by WP_066771273.1.
Subsystem: Coenzymes and prosthetic groups

- 5-amino-1-(5-phospho-D-ribosyl)imidazole + CO2 ⇌ 5-amino-1-(5-phospho-D-ribosyl)imidazole-4-carboxylate + H+ in the cytosol. Phosphoribosylaminoimidazole carboxylase (EC 4.1.1.21), encoded by WP_066773161.1 and WP_066773164.1.
Subsystem: IMP Biosynthesis

- D-Glyceraldehyde + H+ + Nicotinamide adenine dinucleotide phosphate - reduced → Glycerol + Nicotinamide adenine dinucleotide phosphate in the cytosol. Alcohol dehydrogenase  glycerol  NADP (EC 1.1.1.72), encoded by WP_066773298.1.
- D-Glyceraldehyde + H2O + Nicotinamide adenine dinucleotide → (R)-Glycerate + 2 H+ + Nicotinamide adenine dinucleotide - reduced in the cytosol. D-Glyceraldehyde dehydrogenase (EC 1.2.1.3), encoded by WP_066771593.1 or WP_066775939.1.
Subsystem: Glycerolipid metabolism

- Hydrogen peroxide + Methanol → Formaldehyde + 2 H2O in the cytosol. Peroxidase (multiple substrates) (EC 1.11.1.7), encoded by WP_066776489.1.
- Formaldehyde + H2O + Nicotinamide adenine dinucleotide → Formate + 2 H+ + Nicotinamide adenine dinucleotide - reduced in the cytosol. Aldehyde dehydrogenase  formaldehyde  NAD (EC 1.2.1.46), encoded by WP_066769841.1 or WP_066775937.1 or WP_066775939.1.
Subsystem: Redox Metabolism

- 2-Demethylmenaquinone 8 + S-Adenosyl-L-methionine + H+ → S-Adenosyl-L-homocysteine + Menaquinol 8 in the cytosol. S-adenosylmethione:2-demthylmenaquinone methyltransferase (menaquinone 8), encoded by WP_082922418.1.
Subsystem: Ubiquinone Biosynthesis

- 199 H2O + Amylose (n=300 repeat units, alpha-1,4-glc) → 100 D-Glucose + 100 Maltose in the extracellular space. Amylose hydrolysis by alpha-1,4-amylase, encoded by WP_066776826.1.
Subsystem: Starch metabolism

- Betaine aldehyde + H2O + Nicotinamide adenine dinucleotide → Glycine betaine + 2 H+ + Nicotinamide adenine dinucleotide - reduced in the cytosol. Betaine-aldehyde dehydrogenase (EC 1.2.1.8), encoded by WP_066773631.1.
Subsystem: Glycine, serine and threonine metabolism

- Betaine aldehyde + H2O + Nicotinamide adenine dinucleotide phosphate → Glycine betaine + 2 H+ + Nicotinamide adenine dinucleotide phosphate - reduced in the cytosol. Betaine-aldehyde dehydrogenase (EC 1.2.1.8), encoded by WP_066773631.1.
Subsystem: Alternate Carbon and Nitrogen source, Amines and Polyamines Metabolism

- Choline + Nicotinamide adenine dinucleotide → Betaine aldehyde + H+ + Nicotinamide adenine dinucleotide - reduced in the cytosol. Choline dehydrogenase (EC 1.1.1.1), encoded by WP_066768970.1 or WP_066774806.1.
- L-Alanine + Reduced glutathione → Cys-Gly + 5 L Glutamyl L alanine in the cytosol. G glutamyltransferase (EC 2.3.2.2), encoded by WP_066774271.1 and WP_082922291.1.
Subsystem: Other Amino Acid Metabolism

- CTP + H+ + H2O → Ammonium + UTP in the cytosol. DCTP deaminase (EC 3.5.4.13), encoded by WP_066772631.1.
Subsystem: Pyrimidine metabolism

- ATP + Deoxyguanosine → ADP + DGMP + H+ in the cytosol. Deoxyguanosine kinase (EC 2.7.1.113, 2.7.1.145, 2.7.1.74), no gene assigned.
Subsystem: Purine metabolism

- GTP + 3 H2O → Formate + 2 H+ + Diphosphate + 2 5 Diamino 6 hydroxy 4 5 phosphoribosylamino pyrimidine in the cytosol. GTP cyclohydrolase II, encoded by WP_066774427.1 or WP_066775730.1.
- H+ + H2O + 2 5 Diamino 6 hydroxy 4 5 phosphoribosylamino pyrimidine → 5-Amino-6-(5'-phosphoribosylamino)uracil + Ammonium in the cytosol. Diaminohydroxyphosphoribosylaminopyrimidine deaminase, encoded by WP_066771999.1.
Subsystem: Riboflavin metabolism

- 3 H+ + Malonyl-CoA + 2 Nicotinamide adenine dinucleotide phosphate - reduced + Octadecanoate (n-C18:0) → CO2 + Coenzyme A + H2O + 2 Nicotinamide adenine dinucleotide phosphate + Arachidic acid in the cytosol. FAS200, no gene assigned.
Subsystem: Fatty Acid Metabolism

- 3 H+ + Malonyl-[acyl-carrier protein] + 2 Nicotinamide adenine dinucleotide phosphate - reduced + Octadecanoyl-ACP (n-C18:0ACP) → Acyl carrier protein + CO2 + H2O + 2 Nicotinamide adenine dinucleotide phosphate + Eicosanoyl-ACP (n-C20:0) in the cytosol. Fatty acid biosynthesis (n-C20:0), no gene assigned.
Subsystem: Fatty acid synthesis

- Formate + Nicotinamide adenine dinucleotide → CO2 + Nicotinamide adenine dinucleotide - reduced in the cytosol. Formate dehydrogenase (EC 1.2.1.2), encoded by WP_066776934.1 and WP_082922547.1.
Subsystem: Methane metabolism

- O2 + Flavin mononucleotide reduced + Hexanesulfonate → FMN + H+ + H2O + Sulfite + Hexanal in the cytosol. FMN dependent monooxygenase  hexanesulfonate, no gene assigned.
- O2 + Taurine + Flavin mononucleotide reduced → FMN + H+ + H2O + Sulfite + Aminoacetaldehyde in the cytosol. FMN dependent monooxygenase  taurine, no gene assigned.
Subsystem: Phosphate and sulfur

- FMN + H+ + Nicotinamide adenine dinucleotide phosphate - reduced → Nicotinamide adenine dinucleotide phosphate + Flavin mononucleotide reduced in the cytosol. FMN reductase  NADPH dependent, no gene assigned.
- 2 H+ [cytosol] + Nitrate [cytosol] + Menaquinol 7 [cytosol] → H2O [cytosol] + Nitrite [cytosol] + 2 H+ [extracellular space] + Menaquinone 7 [cytosol]. Nitrate reductase, no gene assigned.
Subsystem: Membrane bioenergetics

- H+ + Nicotinamide adenine dinucleotide phosphate + 2 Reduced ferredoxin ⇌ Nicotinamide adenine dinucleotide phosphate - reduced + 2 Oxidized ferredoxin in the cytosol. Ferredoxin---NADP+ reductase (EC 1.18.1.2), no gene assigned.
- H+ + Nicotinamide adenine dinucleotide phosphate - reduced + 0.5 O2 → H2O + Nicotinamide adenine dinucleotide phosphate in the cytosol. Mehler reaction (EC 1.6.3.2), encoded by WP_066774231.1.
Subsystem: Photosynthesis

- Nicotinamide adenine dinucleotide phosphate + Reduced ferredoxin ⇌ H+ + Nicotinamide adenine dinucleotide phosphate - reduced + Oxidized ferredoxin in the cytosol. FRDO (EC 1.18.1.2), encoded by WP_066772184.1 and WP_066772186.1.
Subsystem: Respiratory chain

- H2O + Tryptophanyl-beta-D-glucuronide → D-Glucuronate + H+ + L-Tryptophan in the cytosol. Beta-glucuronidase (tryptophanyl), encoded by WP_066772750.1.
- L-Tryptophan + UDP-D-glucuronate ⇌ UDP + Tryptophanyl-beta-D-glucuronide in the cytosol. Glucuronosyltransferase (tryptophanyl), no gene assigned.
Subsystem: Galactose metabolism

- Glyoxylate + H2O + Nicotinamide adenine dinucleotide → 2 H+ + Nicotinamide adenine dinucleotide - reduced + Oxalate in the cytosol. Glyoxylate oxidase, encoded by WP_066771593.1 or WP_066775939.1.
Subsystem: Glyoxylate and dicarboxylate metabolism

- 1124 H2O + Glycogen (n=1500 repeat units) (glc alpha 1,4/6 glc) → 750 D-Glucose + 375 Maltose in the extracellular space. Glycogen hydrolysis by samylases, encoded by WP_066776826.1.
Subsystem: Glycogen Metabolism

- (R)-S-Lactoylglutathione ⇌ Reduced glutathione + Methylglyoxal in the cytosol. Glyoxalase I; Ni-dependent (EC 4.4.1.5), encoded by WP_066772579.1.
Subsystem: Calvin cycle/Pentose phosphate pathway

- 3-hydroxycinnamic acid [extracellular space] + H+ [extracellular space] ⇌ 3-hydroxycinnamic acid [cytosol] + H+ [cytosol]. 3-hydroxycinnamic acid transport via proton symport, reversible, encoded by WP_082922430.1.
- 3-(3-hydroxy-phenyl)propionate [extracellular space] + H+ [extracellular space] ⇌ 3-(3-hydroxy-phenyl)propionate [cytosol] + H+ [cytosol]. 3-(3-hydroxyphenyl)propionate transport via proton symport, reversible, encoded by WP_082922430.1.
Subsystem: Putative Transporters

- Hydroxymethylglutaryl CoA → Acetoacetate + Acetyl-CoA in the cytosol. Hydroxymethylglutaryl-CoA lyase (EC 4.1.3.4), encoded by WP_066772053.1.
Subsystem: Terpenoid backbone biosynthesis

- 14 H2O + Laminarin (n=30 repeat units, beta -1,3 glc) → 15 Laminaribiose in the extracellular space. Laminarinase (extracellular), encoded by WP_066775627.1.
Subsystem: Laminarine Metabolism

- H2O + Maltose → 2 D-Glucose in the cytosol. Alpha glucosidase (EC 3.2.1.20), encoded by WP_066776642.1.
Subsystem: Starch and sucrose metabolism

- GTP + H+ + D-Mannose 1-phosphate → GDP-D-mannose + Diphosphate in the cytosol. Mannose 1 phosphate guanylyltransferase (EC 2.7.7.13), encoded by WP_066768568.1.
Subsystem: Fructose and mannose metabolism

- 2-C-methyl-D-erythritol 2,4-cyclodiphosphate + H+ → 1-hydroxy-2-methyl-2-(E)-butenyl 4-diphosphate + H2O in the cytosol. 2C-methyl-D-erythritol 2,4 cyclodiphosphate dehydratase, encoded by WP_066773045.1.
Subsystem: Polyprenyl Metabolism

- D-Glucose 6-phosphate → 1D-myo-Inositol 1-phosphate in the cytosol. Myo Inositol 1 phosphate synthase (EC 5.5.1.4), no gene assigned.
Subsystem: Inositol phosphate metabolism

- Coenzyme A + Nicotinamide adenine dinucleotide + Propanal ⇌ H+ + Nicotinamide adenine dinucleotide - reduced + Propanoyl-CoA in the cytosol. Methylmalonate-semialdehyde dehydrogenase (propanol) (EC 1.2.1.87), encoded by WP_066775348.1.
Subsystem: 1 2 Propanediol Catabolism

- Coenzyme A + Malonate semialdehyde + Nicotinamide adenine dinucleotide → Acetyl-CoA + CO2 + Nicotinamide adenine dinucleotide - reduced in the cytosol. Methylmalonate-semialdehyde dehydrogenase (malonic semialdehyde) (EC 1.2.1.27), encoded by WP_066768963.1 or WP_066775348.1.
Subsystem: Inositol Metabolism

- 3 H+ [cytosol] + Nicotinamide adenine dinucleotide - reduced [cytosol] + Ubiquinone [cytosol] → Nicotinamide adenine dinucleotide [cytosol] + 2 H+ [extracellular space] + Ubiquinol [cytosol]. NADH dehydrogenase, encoded by WP_066774046.1.
- Flavin adenine dinucleotide reduced + Ubiquinone → Flavin adenine dinucleotide oxidized + Ubiquinol in the cytosol. Succinate dehydrogenase cytochrome b, encoded by WP_066774612.1.
Subsystem: Energy Metabolism

- H+ + Ammonia ⇌ Ammonium in the cytosol. Ammomnium proton dissociation, spontaneous (no gene).
Subsystem: Other

- ATP + H2O → ADP + H+ + Phosphate in the cytosol. Nucleoside-triphosphatase (ATP) (EC 3.6.4.9), encoded by WP_066774319.1 or WP_066775299.1.
- ATP + H2O → ADP + H+ + Phosphate in the cytosol. ATP maintenance requirement (EC 3.6.1.15, 3.6.1.3, 3.6.1.5), spontaneous (no gene).
Subsystem: Biomass and maintenance functions

- ATP + 2 H2O + 5-Oxoproline → ADP + L-Glutamate + H+ + Phosphate in the cytosol. 5-Oxoproline amidohydrolase (ATP-hydrolysing) (ir) (EC 3.5.2.9), encoded by WP_066775919.1 or WP_082922408.1.
Subsystem: Glutathione metabolism

- H+ + Pyruvate + Lipoamide → CO2 + S-Acetyldihydrolipoamide in the cytosol. Pyruvate dehydrogenase (lipoamide) (EC 1.2.4.1), encoded by WP_066775344.1.
- Coenzyme A + S-Acetyldihydrolipoamide ⇌ Acetyl-CoA + Dihydrolipoamide in the cytosol. Pyruvate dehydrogenase (dihydrolipoamide) reversible (EC 2.3.1.12), encoded by WP_066770612.1.
Subsystem: Gluconeogenesis

- ATP + Diphosphate → ADP + Inorganic triphosphate in the cytosol. Polyphosphate kinase, encoded by WP_066768492.1 or WP_066777839.1.
- ATP + Phosphate → ADP + Diphosphate in the cytosol. Polyphosphate kinase, encoded by WP_066768492.1.
Subsystem: Respiration

- Isochorismate + Succinic semialdehyde → 2-Succinyl-6-hydroxy-2,4-cyclohexadiene-1-carboxylate + Pyruvate in the cytosol. SHCHCS, no gene assigned.
Subsystem: Cofactor Metabolism

- D-Fructose 6-phosphate + UDPglucose → H+ + Sucrose 6-phosphate + UDP in the cytosol. Sucrose phosphate synthase (EC 2.4.1.14), encoded by WP_066778001.1.
- H2O + Sucrose 6-phosphate → Phosphate + Sucrose in the cytosol. Sucrose-phosphate phosphatase (EC 3.1.3.24), no gene assigned.
Subsystem: Glycogen and sucrose metabolism

- Pyruvate + L-Serine ⇌ L-Alanine + Hydroxypyruvate in the cytosol. Serine-pyruvate aminotransferase (EC 2.6.1.51), no gene assigned.
Subsystem: Alanine, aspartate and glutamate metabolism

- H+ + Nicotinamide adenine dinucleotide phosphate - reduced + Succinyl-CoA ⇌ Coenzyme A + Nicotinamide adenine dinucleotide phosphate + Succinic semialdehyde in the cytosol. Succinyl-coA reductase (NADPH) (EC 1.2.1.76), encoded by WP_066777866.1.
Subsystem: Oxidoreduction of electron transfer metabolites

- ATP [cytosol] + H2O [cytosol] + Succinate [extracellular space] → ADP [cytosol] + H+ [cytosol] + Phosphate [cytosol] + Succinate [cytosol]. Succinate transport via ABC system, encoded by WP_066774618.1.
Subsystem: SUCC transport

- Hydrogen peroxide + Reduced thioredoxin → 2 H2O + Oxidized thioredoxin in the cytosol. Hydrogen peroxide reductase (thioredoxin) (EC 1.11.1.16), encoded by WP_066768564.1 and WP_066774366.1.
Subsystem: Cofactor and Prosthetic Group Metabolism

- 2-Oxoglutarate + L-Tryptophan ⇌ L-Glutamate + Indolepyruvate in the cytosol. Tryptophan transaminase (EC 2.6.1.27), encoded by WP_066774599.1 or WP_066774758.1.
Subsystem: Tryptophan metabolism

- H2O + UDP-N-acetyl-D-glucosamine → N-Acetyl-D-mannosamine + H+ + UDP in the cytosol. UDP-N-acetyl-D-glucosamine 2-epimerase (Hydrolysis) (EC 5.1.3.7), encoded by WP_082922287.1.
Subsystem: Aminosugar metabolism